Organism: Syntrophobotulus glycolicus DSM 8271. Proteins placed by automatic annotation (unreviewed entries).

Member: phosphate propanoyltransferase (EC 2.3.1.222). Genes: Sgly_0671 (F0T022)
  propanoyl-CoA + phosphate = propanoyl phosphate + CoA [RHEA:28046]

Pathway: 1,2-propanediol degradation (polyol metabolism) in Syntrophobotulus glycolicus DSM 8271.
